Multi-process regulation > G-protein-dependent signalling > heterotrimeric G-protein complex > non-canonical component alpha (XLG)
Anthoceros agrestis, MapMan bin assignment (PLAZA 5.0)

Identifier: 27.9.2.2
Parent bin: Multi-process regulation > G-protein-dependent signalling > heterotrimeric G-protein complex

Genes assigned to this bin (1):
- AagrBONN_evm.TU.Sc2ySwM_368.1036
